Roseitalea-porphyridii (paromita98/RECONSTRUCTION-OF-GENOME-SCALE-METABOLIC-MODEL): ethylene glycol degradation
Organism: Roseitalea porphyridii
6 reactions and 9 genes.

- NAD + 1,2-Ethanediol <-> H+ + NADH + Glycolaldehyde in the cytosol. 1,2-Ethanediol:NAD+ oxidoreductase (EC 1.1.1.77), no gene assigned.
- H2O + NAD + Glycolaldehyde <-> 2 H+ + NADH + Glycolate in the cytosol. glycolaldehyde:NAD+ oxidoreductase (EC 1.2.1.21), encoded by NZ_CP036532_1_1265265_1263970 or NZ_CP036532_1_2038252_2039673 or NZ_CP036532_1_2249264_2247795 or NZ_CP036532_1_2904994_2906442 or NZ_CP036532_1_3247791_3246301 or NZ_CP036532_1_3283739_3282312 or NZ_CP036532_1_577735_579153 or NZ_CP036532_1_674106_675512 or NZ_CP036532_1_830652_829303.
- NAD + 1,2-Propanediol <-> H+ + NADH + L-Lactaldehyde in the cytosol. Propane-1,2-diol:NAD+ oxidoreductase (EC 1.1.1.77), no gene assigned.
- H2O + NAD + L-Lactaldehyde -> 2 H+ + NADH + L-Lactate in the cytosol. (S)-lactaldehyde:NAD+ oxidoreductase (EC 1.2.1.21), encoded by NZ_CP036532_1_1265265_1263970 or NZ_CP036532_1_2038252_2039673 or NZ_CP036532_1_2249264_2247795 or NZ_CP036532_1_2904994_2906442 or NZ_CP036532_1_3247791_3246301 or NZ_CP036532_1_3283739_3282312 or NZ_CP036532_1_577735_579153 or NZ_CP036532_1_674106_675512 or NZ_CP036532_1_830652_829303.
- NAD + (2S)-propane-1,2-diol <-> H+ + NADH + L-Lactaldehyde in the cytosol. (S)-Propane-1,2-diol:NAD+ oxidoreductase (EC 1.1.1.77), no gene assigned.
- NAD + (R)-1,2-Propanediol <-> H+ + NADH + D-Lactaldehyde in the cytosol. (R)-Propane-1,2-diol:NAD+ oxidoreductase (EC 1.1.1.77), no gene assigned.